RGL1: predicted functional interactions
Reactome functional interaction network. Organism: Homo sapiens.

- RGL1 has a predicted functional interaction (classifier score) with NRAS (0.93), RAP1A (0.91), RAP2A (0.91), RRAS2 (0.91).